MapMan bin: Vesicle trafficking > post-Golgi trafficking > clathrin coated vesicle (CCV) machinery > AP-1 trans-Golgi network cargo adaptor complex > small subunit sigma (AP1S)
Species: Micromonas commoda
Database: MapMan bin assignment (PLAZA 5.0)
Identifier: 22.3.1.2.4
Parent bin: Vesicle trafficking > post-Golgi trafficking > clathrin coated vesicle (CCV) machinery > AP-1 trans-Golgi network cargo adaptor complex

Genes assigned to this bin (1):
- MCO15G056
